DNA replication in Flavobacterium akiainvivens

Class: Genetic information processing. Proteins placed by automatic annotation (unreviewed entries).

Member: ribonucleoside-diphosphate reductase (EC 1.17.4.1). Genes: AM493_12305 (A0A0N0RQV3)
  a 2'-deoxyribonucleoside 5'-diphosphate + [thioredoxin]-disulfide + H2O = a ribonucleoside 5'-diphosphate + [thioredoxin]-dithiol [RHEA:23252]
Other members. Genes: AM493_12310 (A0A0M8MA16)
